Pathway: Nicotinate and nicotinamide metabolism - Thermochaetoides thermophila
KEGG pathway cthr00760
Organism: Thermochaetoides thermophila (Eukaryotes > Fungi > Ascomycetes > Sordariomycetes)
Derived from the reference map by orthology, which does not show that the pathway is active here.
Class: Metabolism > Metabolism of cofactors and vitamins

Reactions:
- Nicotinate D-ribonucleotide <=> Deamino-NAD+. ATP + Nicotinate D-ribonucleotide <=> Diphosphate + Deamino-NAD+ (R03005, EC 2.7.7.1, 2.7.7.18). Catalysed by nicotinamide mononucleotide adenylyltransferase: CTHT_0044330; nicotinamide-nucleotide adenylyltransferase: CTHT_0007580.
- Deamino-NAD+ => NAD+. ATP + Deamino-NAD+ + L-Glutamine + H2O <=> AMP + Diphosphate + NAD+ + L-Glutamate (R00257, EC 6.3.5.1). Catalysed by NAD+ synthase (glutamine-hydrolysing): CTHT_0066730.
- Succinate semialdehyde => Succinate. Succinate semialdehyde + NAD+ + H2O <=> Succinate + NADH + H+ (R00713, EC 1.2.1.16). Catalysed by succinate-semialdehyde dehydrogenase / glutarate-semialdehyde dehydrogenase: CTHT_0073510.
- Succinate semialdehyde => Succinate. Succinate semialdehyde + NADP+ + H2O <=> Succinate + NADPH + H+ (R00714, EC 1.2.1.16, 1.2.1.79). Catalysed by succinate-semialdehyde dehydrogenase / glutarate-semialdehyde dehydrogenase: CTHT_0073510.
- Nicotinate D-ribonucleotide <=> Nicotinate. Nicotinate D-ribonucleotide + Diphosphate + ADP + Orthophosphate <=> Nicotinate + 5-Phospho-alpha-D-ribose 1-diphosphate + ATP + H2O + H+ (R01724, EC 6.3.4.21). Catalysed by nicotinate phosphoribosyltransferase: CTHT_0058370.
- Nicotinate D-ribonucleotide => Nicotinate D-ribonucleoside. Nicotinate D-ribonucleotide + H2O <=> Nicotinate D-ribonucleoside + Orthophosphate (R03346, EC 3.1.3.5, 3.1.3.-). Catalysed by 5'/3'-nucleotidase: CTHT_0020420; IMP and pyridine-specific 5'-nucleotidase: CTHT_0011740; pyrimidine and pyridine-specific 5'-nucleotidase: CTHT_0029560.
- Nicotinate D-ribonucleoside => Nicotinate D-ribonucleotide. Nicotinate D-ribonucleotide + ADP <=> Nicotinate D-ribonucleoside + ATP (R03347, EC 2.7.1.173). Catalysed by nicotinamide/nicotinate riboside kinase: CTHT_0002230.
- Deamino-NAD+ => Nicotinate D-ribonucleotide. Deamino-NAD+ + H2O <=> AMP + Nicotinate D-ribonucleotide (R03004, EC 3.6.1.22). Catalysed by NAD+ diphosphatase: CTHT_0023570.
- NAD+ => Nicotinamide D-ribonucleotide. NAD+ + H2O <=> AMP + Nicotinamide D-ribonucleotide (R00103, EC 3.6.1.22). Catalysed by NAD+ diphosphatase: CTHT_0023570.
- Nicotinamide D-ribonucleotide <=> NAD+. ATP + Nicotinamide D-ribonucleotide <=> Diphosphate + NAD+ (R00137, EC 2.7.7.1, 2.7.7.18). Catalysed by nicotinamide mononucleotide adenylyltransferase: CTHT_0044330; nicotinamide-nucleotide adenylyltransferase: CTHT_0007580.
- NAD+ => NADP+. ATP + NAD+ <=> ADP + NADP+ (R00104, EC 2.7.1.23). Catalysed by NAD+ kinase: CTHT_0065720, CTHT_0056800.
- NAD+ => Nicotinamide. NAD+ + Histone N6-acetyl-L-lysine + H2O <=> Nicotinamide + Histone-L-lysine + O-Acetyl-ADP-ribose + H+ (R10633, EC 2.3.1.286). Catalysed by NAD-dependent protein deacetylase SIR2: CTHT_0042890, CTHT_0004190, CTHT_0059870; NAD-dependent protein deacetylase/lipoamidase sirtuin 4: CTHT_0070520.
- NAD+ => Nicotinamide. NAD+ + Protein N6-acetyl-L-lysine + H2O <=> Nicotinamide + Protein lysine + O-Acetyl-ADP-ribose + H+ (R10634, EC 2.3.1.286). Catalysed by NAD-dependent protein deacetylase SIR2: CTHT_0042890, CTHT_0004190, CTHT_0059870; NAD-dependent protein deacetylase/lipoamidase sirtuin 4: CTHT_0070520.
- NAD+ <=> NADP+. NADPH + NAD+ + H+ <=> NADP+ + NADH + H+ (R13176, EC 7.1.1.1). Catalysed by proton-translocating NAD(P)+ transhydrogenase: CTHT_0027680.
- Nicotinamide D-ribonucleotide => Nicotinamide-beta-riboside. Nicotinamide D-ribonucleotide + H2O <=> Nicotinamide-beta-riboside + Orthophosphate (R02323, EC 3.1.3.5, 3.1.3.-). Catalysed by 5'/3'-nucleotidase: CTHT_0020420; IMP and pyridine-specific 5'-nucleotidase: CTHT_0011740; pyrimidine and pyridine-specific 5'-nucleotidase: CTHT_0029560.
- Nicotinamide-beta-riboside => Nicotinamide D-ribonucleotide. ATP + Nicotinamide-beta-riboside <=> ADP + Nicotinamide D-ribonucleotide (R02324, EC 2.7.1.22). Catalysed by nicotinamide/nicotinate riboside kinase: CTHT_0002230.
